Drug metabolism in Elusimicrobium minutum Pei191
Subsystem of AGORA2 Elusimicrobium minutum Pei191, a genome-scale metabolic model of Elusimicrobium minutum Pei191, version 2.01. It holds 4 reactions and 1 gene.

- O2 [periplasm] + R788 (Fostamatinib) [periplasm] → CO2 [periplasm] + H+ [cytosol] + phosphate [cytosol] + R406 [periplasm]. Glycerone Phosphate Phosphohydrolase (Fostamatinib), periplasmatic, no gene assigned.
- Chloramphenicol + H+ + NADPH ⇌ H2O + NADP+ + Nitrosochloramphenicol in the cytosol. Chloramphenicol Microbiota nitroreduction, encoded by 445932.6.223.peg.
- Clonazepam + 3 H+ + 3 NADPH ⇌ 7-Aminoclonazepam + 2 H2O + 3 NADP+ in the cytosol. Clonazepam Microbiota nitroreduction, encoded by 445932.6.223.peg.
- 3 H+ + 3 NADPH + Nitrazepam, Benzalin, Neozepam ⇌ 7-Amino Nitrozepam + 2 H2O + 3 NADP+ in the cytosol. Nitrazepam Microbiota nitroreduction, encoded by 445932.6.223.peg.